Organism: Geosporobacter ferrireducens. Proteins placed by automatic annotation (unreviewed entries).

Sub-pathway: IMP from 5-formamido-1-(5-phospho-D-ribosyl)imidazole-4-carboxamide
Step 1 of 1: IMP cyclohydrolase (EC 3.5.4.10); phosphoribosylaminoimidazolecarboxamide formyltransferase (EC 2.1.2.3). Genes: purH (Gferi_09995, A0A1D8GG46)
  IMP + H2O = 5-formamido-1-(5-phospho-D-ribosyl)imidazole-4-carboxamide [RHEA:18445]
  (6R)-10-formyltetrahydrofolate + 5-amino-1-(5-phospho-beta-D-ribosyl)imidazole-4-carboxamide = 5-formamido-1-(5-phospho-D-ribosyl)imidazole-4-carboxamide + (6S)-5,6,7,8-tetrahydrofolate [RHEA:22192]

Sub-pathway: N(1)-(5-phospho-D-ribosyl)glycinamide from 5-phospho-alpha-D-ribose 1-diphosphate
Step 1 of 2: amidophosphoribosyltransferase (EC 2.4.2.14). Genes: purF (Gferi_10010, A0A1D8GG54)
  5-phospho-beta-D-ribosylamine + L-glutamate + diphosphate = 5-phospho-alpha-D-ribose 1-diphosphate + L-glutamine + H2O [RHEA:14905]
Step 2 of 2: phosphoribosylamine--glycine ligase (EC 6.3.4.13). Genes: purD (Gferi_09990, A0A1D8GG56)
  5-phospho-beta-D-ribosylamine + glycine + ATP = N(1)-(5-phospho-beta-D-ribosyl)glycinamide + ADP + phosphate + H(+) [RHEA:17453]

Sub-pathway: N(2)-formyl-N(1)-(5-phospho-D-ribosyl)glycinamide from N(1)-(5-phospho-D-ribosyl)glycinamide (10-formyl THF route)
Step 1 of 1: phosphoribosylglycinamide formyltransferase 1 (EC 2.1.2.2). Genes: purN (Gferi_10000, A0A1D8GG69)
  N(1)-(5-phospho-beta-D-ribosyl)glycinamide + (6R)-10-formyltetrahydrofolate = N(2)-formyl-N(1)-(5-phospho-beta-D-ribosyl)glycinamide + (6S)-5,6,7,8-tetrahydrofolate + H(+) [RHEA:15053]

Sub-pathway: 5-amino-1-(5-phospho-D-ribosyl)imidazole from N(2)-formyl-N(1)-(5-phospho-D-ribosyl)glycinamide
Step 2 of 2: phosphoribosylformylglycinamidine cyclo-ligase (EC 6.3.3.1). Genes: purM (Gferi_10005, A0A1D8GG49)
  2-formamido-N(1)-(5-O-phospho-beta-D-ribosyl)acetamidine + ATP = 5-amino-1-(5-phospho-beta-D-ribosyl)imidazole + ADP + phosphate + H(+) [RHEA:23032]

Sub-pathway: 5-amino-1-(5-phospho-D-ribosyl)imidazole-4-carboxylate from 5-amino-1-(5-phospho-D-ribosyl)imidazole (N5-CAIR route)
Step 1 of 2: 5-(carboxyamino)imidazole ribonucleotide synthase (EC 6.3.4.18). Genes: purK (Gferi_10065, A0A1D8GG79)
  5-amino-1-(5-phospho-beta-D-ribosyl)imidazole + hydrogencarbonate + ATP = 5-carboxyamino-1-(5-phospho-D-ribosyl)imidazole + ADP + phosphate + 2 H(+) [RHEA:19317]
Step 2 of 2: 5-(carboxyamino)imidazole ribonucleotide mutase (EC 5.4.99.18). Genes: purE (Gferi_10060, A0A1D8GG55)
  5-carboxyamino-1-(5-phospho-D-ribosyl)imidazole + H(+) = 5-amino-1-(5-phospho-D-ribosyl)imidazole-4-carboxylate [RHEA:13193]

Sub-pathway: 5-amino-1-(5-phospho-D-ribosyl)imidazole-4-carboxamide from 5-amino-1-(5-phospho-D-ribosyl)imidazole-4-carboxylate
Step 1 of 2: phosphoribosylaminoimidazolesuccinocarboxamide synthase (EC 6.3.2.6). Genes: purC (Gferi_10015, A0A1D8GG58)
  5-amino-1-(5-phospho-D-ribosyl)imidazole-4-carboxylate + L-aspartate + ATP = (2S)-2-[5-amino-1-(5-phospho-beta-D-ribosyl)imidazole-4-carboxamido]succinate + ADP + phosphate + 2 H(+) [RHEA:22628]
Step 2 of 2: adenylosuccinate lyase (EC 4.3.2.2). Genes: Gferi_00600 (A0A1D8GPS0)
  N(6)-(1,2-dicarboxyethyl)-AMP = fumarate + AMP [RHEA:16853]
  (2S)-2-[5-amino-1-(5-phospho-beta-D-ribosyl)imidazole-4-carboxamido]succinate = 5-amino-1-(5-phospho-beta-D-ribosyl)imidazole-4-carboxamide + fumarate [RHEA:23920]

Pathway: IMP biosynthesis via de novo pathway (purine metabolism) in Geosporobacter ferrireducens.
